Organism: Beta vulgaris subsp. vulgaris
Source: MapMan bin assignment (MapMan store resource 534)

Genes assigned to this bin (1):
- bv7_160240_apkw

MapMan bin: Cellular respiration > tricarboxylic acid cycle > succinate dehydrogenase complex > components > component SDH5
Identifier: 2.3.6.1.5
Parent bin: Cellular respiration > tricarboxylic acid cycle > succinate dehydrogenase complex > components
